TYSND1: predicted functional interactions
Reactome functional interaction network. Organism: Homo sapiens.

- TYSND1 has a predicted functional interaction (classifier score) with LONP2 (0.90).